N(7)-methylguanine-tRNA biosynthesis in Brettanomyces naardenensis

Class: tRNA modification. Proteins placed by automatic annotation (unreviewed entries).

Member: tRNA (guanine(46)-N(7))-methyltransferase (EC 2.1.1.33). Genes: TRM8 (BRENAR_LOCUS1339, A0A448YI28)
  guanosine(46) in tRNA + S-adenosyl-L-methionine = N(7)-methylguanosine(46) in tRNA + S-adenosyl-L-homocysteine [RHEA:42708]
